AGORA2 Timonella senegalensis JC301: Vitamin B12 metabolism
Organism: Timonella senegalensis JC301
9 reactions and 1 gene.

1. Cobinamide adenyltransferase, EC 2.5.1.17
   ATP + Cobinamide + H+ <-> Adenosyl cobinamide + triphosphate(5-)  (cytosol)
   MetaNetX MNXR81868

2. Adenosyl cobinamide kinase (GTP), EC 2.7.1.156
   Adenosyl cobinamide + GTP -> Adenosyl cobinamide phosphate + GDP + H+  (cytosol)
   MetaNetX MNXR85460

3. Adenosyl cobinamide phosphate guanyltransferase, EC 2.7.1.156
   Adenosyl cobinamide phosphate + GTP + H+ -> Adenosine-GDP-cobinamide + Diphosphate  (cytosol)
   MetaNetX MNXR356

4. Adenosylcobalamin 5-phosphate synthase, EC 3.1.3.73
   Adenosine-GDP-cobinamide + N1-(alpha-D-ribosyl)-5,6-dimethylbenzimidazole -> Adenosylcobalamin + GMP + H+  (cytosol)
   MetaNetX MNXR81563

5. Oxygen Independent coproporphyrinogen-III oxidase, EC 1.3.99.22
   2 S-Adenosyl-L-methionine + Coproporphyrinogen III -> 2 CO2 + 2 5-Deoxyadenosine + 2 L-methionine + Protoporphyrinogen IX  (cytosol)
   MetaNetX MNXR1273

6. alpha-ribazole 5-phosphate phosphatase, EC 3.1.3.-
   N1-(5-Phospho-alpha-D-ribosyl)-5,6-dimethylbenzimidazole + H2O -> phosphate + N1-(alpha-D-ribosyl)-5,6-dimethylbenzimidazole  (cytosol)
   MetaNetX MNXR4671

7. sirohydrochlorin ferrochelatase, EC 2.1.1.107, 1.3.1.76, 4.99.1.4
   Fe2+ + sirohydrochlorin -> 3 H+ + Siroheme  (cytosol)
   Genes: HGSM_RS00060
   MetaNetX MNXR69900

8. S adenosyl L methionine uroporphyrinogen III C methyltransferase
   S-Adenosyl-L-methionine + Uroporphyrinogen III <-> S-Adenosyl-L-homocysteine + H+ + Precorrin 1  (cytosol)
   Genes: HGSM_RS00060
   MetaNetX MNXR5475

9. S adenosyl L methionine precorrin 1 C methyltransferase
   S-Adenosyl-L-methionine + Precorrin 1 <-> S-Adenosyl-L-homocysteine + dihydrosirohydrochlorin  (cytosol)
   Genes: HGSM_RS00060
   MetaNetX MNXR6043